Streptomycin biosynthesis - Streptomyces calvus
KEGG pathway sast00521
Organism: Streptomyces calvus (Prokaryotes > Bacteria > Actinomycetota > Streptomyces)
Genes are placed on KEGG's reference pathway by orthology. The organism may not use every step.
Class: Metabolism > Biosynthesis of other secondary metabolites

[dTDP-L-Rha biosynthesis, Glc-1P => dTDP-L-Rha (module M00793, partly present)]
1. D-Glucose 1-phosphate => dTDP-glucose. dTTP + D-Glucose 1-phosphate <=> Diphosphate + dTDP-glucose (R02328, EC 2.7.7.24). Catalysed by glucose-1-phosphate thymidylyltransferase: rfbA (CD934_00220).
2. dTDP-glucose => dTDP-4-oxo-6-deoxy-D-glucose. dTDP-glucose <=> dTDP-4-oxo-6-deoxy-D-glucose + H2O (R06513, EC 4.2.1.46). Catalysed by dTDP-glucose 4,6-dehydratase: rfbB (CD934_00225), CD934_01750, rfbB (CD934_32100).
3. dTDP-4-oxo-6-deoxy-D-glucose => dTDP-4-dehydro-beta-L-rhamnose. Reaction R06514. No gene is listed for this step.
4. dTDP-4-dehydro-beta-L-rhamnose => dTDP-L-rhamnose. Reaction R02777. No gene is listed for this step.

[Further reactions]
  D-Glucose 1-phosphate <=> D-Glucose 6-phosphate (R08639, EC 5.4.2.2). Catalysed by phosphoglucomutase: CD934_01490.
  D-Glucose 6-phosphate <=> 1D-myo-Inositol 3-phosphate (R07324, EC 5.5.1.4). Catalysed by myo-inositol-1-phosphate synthase: CD934_04170, CD934_06695, CD934_15030.
  1D-myo-Inositol 3-phosphate => myo-Inositol. 1D-myo-Inositol 3-phosphate + H2O <=> myo-Inositol + Orthophosphate (R01187, EC 3.1.3.25). Catalysed by myo-inositol-1(or 4)-monophosphatase: CD934_07815.
  myo-Inositol => 2,4,6/3,5-Pentahydroxycyclohexanone. myo-Inositol + NAD+ <=> 2,4,6/3,5-Pentahydroxycyclohexanone + NADH + H+ (R01183, EC 1.1.1.18). Catalysed by myo-inositol 2-dehydrogenase / D-chiro-inositol 1-dehydrogenase: CD934_00620, CD934_02915, CD934_02930, CD934_05195.
  D-Glucose => D-Glucose 6-phosphate. ATP + D-Glucose <=> ADP + D-Glucose 6-phosphate (R00299, EC 2.7.1.2). Catalysed by glucokinase: CD934_04975, CD934_05170, CD934_13360, CD934_24860, CD934_30160.
